MapMan bin: Vesicle trafficking > Golgi-ER retrograde trafficking > Coat protein I (COPI) coatomer machinery > coat protein complex
Species: Elaeis guineensis
Database: MapMan bin assignment (PLAZA 5.0)
Identifier: 22.2.1.1
Parent bin: Vesicle trafficking > Golgi-ER retrograde trafficking > Coat protein I (COPI) coatomer machinery
Child terms with annotated genes: Vesicle trafficking > Golgi-ER retrograde trafficking > Coat protein I (COPI) coatomer machinery > coat protein complex > subunit epsilon (2); Vesicle trafficking > Golgi-ER retrograde trafficking > Coat protein I (COPI) coatomer machinery > coat protein complex > cargo adaptor F-subcomplex (10)

Vesicle trafficking > Golgi-ER retrograde trafficking > Coat protein I (COPI) coatomer machinery > coat protein complex > subunit epsilon (2):
p5.00_sc00022_p0087 p5.00_sc00032_p0026

Vesicle trafficking > Golgi-ER retrograde trafficking > Coat protein I (COPI) coatomer machinery > coat protein complex > cargo adaptor F-subcomplex (10):
- p5.00_sc00003_p0080
- p5.00_sc00005_p0240
- p5.00_sc00017_p0068
- p5.00_sc00019_p0195
- p5.00_sc00030_p0113
- p5.00_sc00069_p0127
- p5.00_sc00077_p0095
- p5.00_sc00083_p0106
- p5.00_sc00099_p0093
- p5.00_sc00103_p0023
